Phytohormone action > brassinosteroid > perception and signal transduction
Chenopodium quinoa, MapMan bin assignment (PLAZA 5.0)

Identifier: 11.3.2
Parent bin: Phytohormone action > brassinosteroid
Child terms with annotated genes: Phytohormone action > brassinosteroid > perception and signal transduction > receptor complex (22); Phytohormone action > brassinosteroid > perception and signal transduction > protein phosphatase (BSU/BSL) (4); Phytohormone action > brassinosteroid > perception and signal transduction > protein kinase (BIN2) (2); Phytohormone action > brassinosteroid > perception and signal transduction > transcription factor (BES/BZR) (5); Phytohormone action > brassinosteroid > perception and signal transduction > scaffold protein (TTL) (2)

Phytohormone action > brassinosteroid > perception and signal transduction > receptor complex (22):
- AUR62003647
- AUR62010671
- AUR62012211
- AUR62017810
- AUR62017957
- AUR62035434
- AUR62041588
- AUR62042173
- AUR62043000
- LOC110682814 (somatic embryogenesis receptor kinase 2)
- LOC110683376 (probable serine/threonine-protein kinase BSK3)
- LOC110688343 (probable serine/threonine-protein kinase BSK3)
- LOC110688695 (BRASSINOSTEROID INSENSITIVE 1-associated receptor kinase 1-like)
- LOC110696559 (BRI1 kinase inhibitor 1-like)
- LOC110699050 (probable serine/threonine-protein kinase At4g35230)
- LOC110699238 (systemin receptor SR160-like)
- LOC110702433 (probable serine/threonine-protein kinase At5g41260)
- LOC110711085 (probable serine/threonine-protein kinase At4g35230)
- LOC110713927 (probable serine/threonine-protein kinase BSK3)
- LOC110731516 (probable serine/threonine-protein kinase BSK3)
- LOC110738570 (probable serine/threonine-protein kinase At4g35230)
- LOC110740112 (probable serine/threonine-protein kinase At4g35230)

Phytohormone action > brassinosteroid > perception and signal transduction > protein phosphatase (BSU/BSL) (4):
LOC110683562 LOC110688169 LOC110697800 LOC110709960

Phytohormone action > brassinosteroid > perception and signal transduction > protein kinase (BIN2) (2):
- LOC110691448 (shaggy-related protein kinase eta-like)
- LOC110736159 (shaggy-related protein kinase eta)

Phytohormone action > brassinosteroid > perception and signal transduction > transcription factor (BES/BZR) (5):
AUR62030767, AUR62039493, LOC110737571, LOC110711262, AUR62030525

Phytohormone action > brassinosteroid > perception and signal transduction > scaffold protein (TTL) (2):
AUR62036116, LOC110737744
